MapMan bin: Photosynthesis > photophosphorylation > photosystem II > assembly
Species: Capsicum annuum
Database: MapMan bin assignment (PLAZA 5.0)
Identifier: 1.1.1.3
Parent bin: Photosynthesis > photophosphorylation > photosystem II
Child terms with annotated genes: Photosynthesis > photophosphorylation > photosystem II > assembly > assembly factor (LPA1) (1); Photosynthesis > photophosphorylation > photosystem II > assembly > assembly factor (Psb29) (1); Photosynthesis > photophosphorylation > photosystem II > assembly > assembly factor (Psb32) (1); Photosynthesis > photophosphorylation > photosystem II > assembly > stabilizing factor (Psb33) (1); Photosynthesis > photophosphorylation > photosystem II > assembly > assembly factor (PAM68) (2); Photosynthesis > photophosphorylation > photosystem II > assembly > assembly factor (RBD1) (1); Photosynthesis > photophosphorylation > photosystem II > assembly > chaperone-like assembly factor (SCO2/CYO1) (1); Photosynthesis > photophosphorylation > photosystem II > assembly > assembly factor (TerC) (1); Photosynthesis > photophosphorylation > photosystem II > assembly > assembly factor (LTO1) (1); Photosynthesis > photophosphorylation > photosystem II > assembly > psbA-translation activator (HCF173) (1); Photosynthesis > photophosphorylation > photosystem II > assembly > assembly factor (LPA2) (1); Photosynthesis > photophosphorylation > photosystem II > assembly > psbJ/psbN-translation activator (LPE1) (1); Photosynthesis > photophosphorylation > photosystem II > assembly > assembly factor (PsbN) (6); Photosynthesis > photophosphorylation > photosystem II > assembly > thioredoxin (TRX-M) (5); Photosynthesis > photophosphorylation > photosystem II > assembly > LHCII-stabilizing factor  (SEP3) (3); Photosynthesis > photophosphorylation > photosystem II > assembly > membrane fusion protein (VIPP) (1); Photosynthesis > photophosphorylation > photosystem II > assembly > thylakoid biogenesis factor (CPSFL1) (1); Photosynthesis > photophosphorylation > photosystem II > assembly > protein-folding catalyst (FKBP20-2) (1); Photosynthesis > photophosphorylation > photosystem II > assembly > assembly factor (LPA3) (1); Photosynthesis > photophosphorylation > photosystem II > assembly > assembly factor (HCF106) (1); Photosynthesis > photophosphorylation > photosystem II > assembly > assembly factor (HCF136) (1); Photosynthesis > photophosphorylation > photosystem II > assembly > assembly factor (HCF243) (2); Photosynthesis > photophosphorylation > photosystem II > assembly > HCF244-OHP assembly factor complex (4); Photosynthesis > photophosphorylation > photosystem II > assembly > regulatory protein (Psb28) (1)

Photosynthesis > photophosphorylation > photosystem II > assembly > assembly factor (LPA1) (1):
CAN.G339.34

Photosynthesis > photophosphorylation > photosystem II > assembly > assembly factor (Psb29) (1):
CAN.G508.2

Photosynthesis > photophosphorylation > photosystem II > assembly > assembly factor (Psb32) (1):
CAN.G1134.18

Photosynthesis > photophosphorylation > photosystem II > assembly > stabilizing factor (Psb33) (1):
CAN.G83.1

Photosynthesis > photophosphorylation > photosystem II > assembly > assembly factor (PAM68) (2):
- CAN.G126.33
- CAN.G947.40

Photosynthesis > photophosphorylation > photosystem II > assembly > assembly factor (RBD1) (1):
CAN.G134.174

Photosynthesis > photophosphorylation > photosystem II > assembly > chaperone-like assembly factor (SCO2/CYO1) (1):
- CAN.G1041.19

Photosynthesis > photophosphorylation > photosystem II > assembly > assembly factor (TerC) (1):
CAN.G933.18

Photosynthesis > photophosphorylation > photosystem II > assembly > assembly factor (LTO1) (1):
CAN.G890.19

Photosynthesis > photophosphorylation > photosystem II > assembly > psbA-translation activator (HCF173) (1):
CAN.G68.13

Photosynthesis > photophosphorylation > photosystem II > assembly > assembly factor (LPA2) (1):
CAN.G152.17

Photosynthesis > photophosphorylation > photosystem II > assembly > psbJ/psbN-translation activator (LPE1) (1):
CAN.G473.42

Photosynthesis > photophosphorylation > photosystem II > assembly > assembly factor (PsbN) (6):
- CAN.G1263.26
- CAN.G131.6
- CAN.G1513.9
- CAN.G1739.5
- CAN.G2018.10
- CAN.G634.5

Photosynthesis > photophosphorylation > photosystem II > assembly > thioredoxin (TRX-M) (5):
- CAN.G1655.1
- CAN.G162.65
- CAN.G1041.38
- CAN.G739.6
- CAN.G1110.55

Photosynthesis > photophosphorylation > photosystem II > assembly > LHCII-stabilizing factor  (SEP3) (3):
- CAN.G564.16
- CAN.G572.7
- CAN.G845.20

Photosynthesis > photophosphorylation > photosystem II > assembly > membrane fusion protein (VIPP) (1):
CAN.G1177.3

Photosynthesis > photophosphorylation > photosystem II > assembly > thylakoid biogenesis factor (CPSFL1) (1):
CAN.G1166.26

Photosynthesis > photophosphorylation > photosystem II > assembly > protein-folding catalyst (FKBP20-2) (1):
CAN.G108.55

Photosynthesis > photophosphorylation > photosystem II > assembly > assembly factor (LPA3) (1):
- CAN.G1932.3

Photosynthesis > photophosphorylation > photosystem II > assembly > assembly factor (HCF106) (1):
CAN.G236.14

Photosynthesis > photophosphorylation > photosystem II > assembly > assembly factor (HCF136) (1):
CAN.G157.24

Photosynthesis > photophosphorylation > photosystem II > assembly > assembly factor (HCF243) (2):
- CAN.G162.27
- CAN.G329.5

Photosynthesis > photophosphorylation > photosystem II > assembly > HCF244-OHP assembly factor complex (4):
CAN.G1235.18, CAN.G26.8, CAN.G495.8, CAN.G597.2

Photosynthesis > photophosphorylation > photosystem II > assembly > regulatory protein (Psb28) (1):
CAN.G536.12
